Tetrahydrofolate interconversion in Mucilaginibacter gracilis

Class: One-carbon metabolism. Proteins placed by automatic annotation (unreviewed entries).

Member: glycine hydroxymethyltransferase (EC 2.1.2.1). Genes: glyA (BDD43_5879, A0A495JAU6)
  (6R)-5,10-methylene-5,6,7,8-tetrahydrofolate + glycine + H2O = (6S)-5,6,7,8-tetrahydrofolate + L-serine [RHEA:15481]
Member: methylenetetrahydrofolate reductase (NADH) (EC 1.5.1.54); methylenetetrahydrofolate reductase [NAD(P)H] (EC 1.5.1.20). Genes: BDD43_1694 (A0A495IXX1)
  (6S)-5-methyl-5,6,7,8-tetrahydrofolate + NAD(+) = (6R)-5,10-methylene-5,6,7,8-tetrahydrofolate + NADH + H(+) [RHEA:19821]
Member: methenyltetrahydrofolate cyclohydrolase (EC 3.5.4.9); methylenetetrahydrofolate dehydrogenase (NADP(+)) (EC 1.5.1.5). Genes: folD (BDD43_3440, A0A495J2S1)
  (6R)-5,10-methenyltetrahydrofolate + H2O = (6R)-10-formyltetrahydrofolate + H(+) [RHEA:23700]
  (6R)-5,10-methylene-5,6,7,8-tetrahydrofolate + NADP(+) = (6R)-5,10-methenyltetrahydrofolate + NADPH [RHEA:22812]
